UMP biosynthesis via de novo pathway in Eremothecium gossypii ATCC 10895

Class: Pyrimidine metabolism. Proteins placed by automatic annotation (unreviewed entries).

Sub-pathway: (S)-dihydroorotate from bicarbonate
Step 2 of 3: aspartate carbamoyltransferase (EC 2.1.3.2); carbamoyl-phosphate synthase (glutamine-hydrolyzing) (EC 6.3.5.5); carbamoyl-phosphate synthase (ammonia) (EC 6.3.4.16); glutaminase (EC 3.5.1.2). Genes: AGOS_ACR263C (Q75BK8)
  carbamoyl phosphate + L-aspartate = N-carbamoyl-L-aspartate + phosphate + H(+) [RHEA:20013]
  hydrogencarbonate + L-glutamine + 2 ATP + H2O = carbamoyl phosphate + L-glutamate + 2 ADP + phosphate + 2 H(+) [RHEA:18633]
  hydrogencarbonate + NH4(+) + 2 ATP = carbamoyl phosphate + 2 ADP + phosphate + 2 H(+) [RHEA:18029]
  L-glutamine + H2O = L-glutamate + NH4(+) [RHEA:15889]

Not placed at a step:
Other members. Genes: AGOS_AER290C (Q756H6), AGOS_AER098W (Q757B5)
